Purine synthesis in Bacteroides uniformis ERR2221138
Subsystem of AGORA2 Bacteroides uniformis ERR2221138, a genome-scale metabolic model of Bacteroides uniformis ERR2221138, version 2.01. It holds 12 reactions and 12 genes.

1. adenylsuccinate lyase (ADSL1r), EC 4.3.2.2
   N6-(1,2-Dicarboxyethyl)-AMP <-> AMP + Fumarate  (cytosol)
   Genes: ERR2221138.contigs.RAST.CDS.3215
   Rhea 16856; KEGG R01083; MetaNetX MNXR95493

2. adenylosuccinate lyase (ADSL2r), EC 4.3.2.2
   (S)-2-[5-Amino-1-(5-phospho-D-ribosyl)imidazole-4-carboxamido]succinate <-> 5-Amino-1-(5-Phospho-D-ribosyl)imidazole-4-carboxamide + Fumarate  (cytosol)
   Genes: ERR2221138.contigs.RAST.CDS.3215
   MetaNetX MNXR95494

3. Phosphoribosylaminoimidazolecarboxamide Formyltransferase (AICART), EC 2.1.2.3
   10-Formyltetrahydrofolate + 5-Amino-1-(5-Phospho-D-ribosyl)imidazole-4-carboxamide <-> 5-Formamido-1-(5-phospho-D-ribosyl)imidazole-4-carboxamide + 5,6,7,8-Tetrahydrofolate  (cytosol)
   Genes: (ERR2221138.contigs.RAST.CDS.1671 or ERR2221138.contigs.RAST.CDS.487) and (ERR2221138.contigs.RAST.CDS.487 or ERR2221138.contigs.RAST.CDS.1671)
   Rhea 22195; KEGG R04560; MetaNetX MNXR95639

4. IMP Cyclohydrolase (IMPC), EC 2.1.2.3, 3.5.4.10
   H2O + IMP <-> 5-Formamido-1-(5-phospho-D-ribosyl)imidazole-4-carboxamide  (cytosol)
   Genes: (ERR2221138.contigs.RAST.CDS.1671 or ERR2221138.contigs.RAST.CDS.487) and (ERR2221138.contigs.RAST.CDS.487 or ERR2221138.contigs.RAST.CDS.1671)
   Rhea 18448; KEGG R01127; MetaNetX MNXR100783

5. Glutamine Phosphoribosyldiphosphate Amidotransferase (GLUPRT), EC 2.4.2.14
   L-glutamine + H2O + 5-Phospho-alpha-D-ribose 1-diphosphate -> L-glutamate + Diphosphate + 5-Phospho-beta-D-ribosylamine  (cytosol)
   Genes: ERR2221138.contigs.RAST.CDS.3180 or ERR2221138.contigs.RAST.CDS.1191
   Rhea 14908; KEGG R01072; MetaNetX MNXR100287

6. phosphoribosylglycinamide synthetase (PRAGS), EC 6.3.4.13
   ATP + Glycine + 5-Phospho-beta-D-ribosylamine -> ADP + N1-(5-Phospho-D-ribosyl)glycinamide + H+ + phosphate  (cytosol)
   Genes: ERR2221138.contigs.RAST.CDS.1858
   MetaNetX MNXR69784

7. phosphoribosylglycinamide formyltransferase, irreversible (GARFTi), EC 2.1.2.2
   10-Formyltetrahydrofolate + N1-(5-Phospho-D-ribosyl)glycinamide -> N2-Formyl-N1-(5-phospho-D-ribosyl)glycinamide + H+ + 5,6,7,8-Tetrahydrofolate  (cytosol)
   Genes: ERR2221138.contigs.RAST.CDS.2488
   MetaNetX MNXR2551

8. Phosphoribosylformylglycinamidine Synthase (PRFGS), EC 6.3.5.3
   ATP + N2-Formyl-N1-(5-phospho-D-ribosyl)glycinamide + L-glutamine + H2O -> ADP + 2-(Formamido)-N1-(5-phospho-D-ribosyl)acetamidine + L-glutamate + H+ + phosphate  (cytosol)
   Genes: ERR2221138.contigs.RAST.CDS.809 and unknown gene and ERR2221138.contigs.RAST.CDS.809
   MetaNetX MNXR103165

9. phosphoribosylaminoimidazole synthase (PRAIS), EC 6.3.3.1
   ATP + 2-(Formamido)-N1-(5-phospho-D-ribosyl)acetamidine -> ADP + 5-amino-1-(5-phospho-D-ribosyl)imidazole + 2 H+ + phosphate  (cytosol)
   Genes: ERR2221138.contigs.RAST.CDS.1105
   MetaNetX MNXR103157

10. Phosphoribosylaminoimidazole carboxylase (AIRC4), EC 4.1.1.21
   5-amino-1-(5-phospho-D-ribosyl)imidazole + ATP + Bicarbonate -> 5-amino-1-(5-phospho-D-ribosyl)imidazole-4-carboxylate + ADP + H+ + phosphate  (cytosol)
   Genes: ERR2221138.contigs.RAST.CDS.2327 and unknown gene
   MetaNetX MNXR79878

11. phosphoribosylaminoimidazolesuccinocarboxamide synthase (PRASCSi), EC 6.3.2.6
   5-amino-1-(5-phospho-D-ribosyl)imidazole-4-carboxylate + L-aspartate + ATP -> (S)-2-[5-Amino-1-(5-phospho-D-ribosyl)imidazole-4-carboxamido]succinate + ADP + H+ + phosphate  (cytosol)
   Genes: ERR2221138.contigs.RAST.CDS.1098
   MetaNetX MNXR103158

12. GAR transformylase-T (GART), EC 2.1.2.-
   ATP + Formate + N1-(5-Phospho-D-ribosyl)glycinamide -> ADP + N2-Formyl-N1-(5-phospho-D-ribosyl)glycinamide + H+ + phosphate  (cytosol)
   Genes: ERR2221138.contigs.RAST.CDS.3139
   MetaNetX MNXR2552

Genes: ERR2221138.contigs.RAST.CDS.3215, ERR2221138.contigs.RAST.CDS.1671, ERR2221138.contigs.RAST.CDS.487, ERR2221138.contigs.RAST.CDS.2327, ERR2221138.contigs.RAST.CDS.2488, ERR2221138.contigs.RAST.CDS.3139, ERR2221138.contigs.RAST.CDS.3180, ERR2221138.contigs.RAST.CDS.1191, ERR2221138.contigs.RAST.CDS.1858, ERR2221138.contigs.RAST.CDS.1105, ERR2221138.contigs.RAST.CDS.1098, ERR2221138.contigs.RAST.CDS.809